L-histidine biosynthesis in Phytophthora palmivora

Class: Amino-acid biosynthesis. Proteins placed by automatic annotation (unreviewed entries).

Sub-pathway: L-histidine from 5-phospho-alpha-D-ribose 1-diphosphate
Step 1 of 9: ATP phosphoribosyltransferase (EC 2.4.2.17). Genes: PHPALM_17790 (A0A2P4XLD0)
  1-(5-phospho-beta-D-ribosyl)-ATP + diphosphate = 5-phospho-alpha-D-ribose 1-diphosphate + ATP [RHEA:18473]
Step 3 of 9: phosphoribosyl-AMP cyclohydrolase (EC 3.5.4.19); phosphoribosyl-ATP diphosphatase (EC 3.6.1.31). Genes: PHPALM_17139 (A0A2P4XN02)
  1-(5-phospho-beta-D-ribosyl)-5'-AMP + H2O = 1-(5-phospho-beta-D-ribosyl)-5-[(5-phospho-beta-D-ribosylamino)methylideneamino]imidazole-4-carboxamide [RHEA:20049]
  1-(5-phospho-beta-D-ribosyl)-ATP + H2O = 1-(5-phospho-beta-D-ribosyl)-5'-AMP + diphosphate + H(+) [RHEA:22828]
Step 5 of 9: imidazole glycerol-phosphate synthase (EC 4.3.2.10); glutaminase (EC 3.5.1.2). Genes: PHPALM_32138 (A0A2P4X0X2)
  5-[(5-phospho-1-deoxy-D-ribulos-1-ylimino)methylamino]-1-(5-phospho-beta-D-ribosyl)imidazole-4-carboxamide + L-glutamine = D-erythro-1-(imidazol-4-yl)glycerol 3-phosphate + 5-amino-1-(5-phospho-beta-D-ribosyl)imidazole-4-carboxamide + L-glutamate + H(+) [RHEA:24793]
  L-glutamine + H2O = L-glutamate + NH4(+) [RHEA:15889]
Step 6 of 9: imidazoleglycerol-phosphate dehydratase (EC 4.2.1.19). Genes: PHPALM_2004 (A0A2P4YQU7)
  D-erythro-1-(imidazol-4-yl)glycerol 3-phosphate = 3-(imidazol-4-yl)-2-oxopropyl phosphate + H2O [RHEA:11040]
